Organism: Pseudomonas kairouanensis. Proteins placed by automatic annotation (unreviewed entries).

Sub-pathway: phosphatidylethanolamine from CDP-diacylglycerol
Step 2 of 2: phosphatidylserine decarboxylase (EC 4.1.1.65). Genes: psd (DYL59_26930, A0A4Z0AE65)
  a 1,2-diacyl-sn-glycero-3-phospho-L-serine + H(+) = a 1,2-diacyl-sn-glycero-3-phosphoethanolamine + CO2 [RHEA:20828]

Pathway: phosphatidylethanolamine biosynthesis (phospholipid metabolism) in Pseudomonas kairouanensis.
